Valine, leucine and isoleucine degradation - Portunus trituberculatus (swimming crab)
KEGG pathway ptru00280
Organism: Portunus trituberculatus (swimming crab) (Eukaryotes > Animals > other Arthropods > Crustaceans)
The steps and any description are KEGG's general ones. This genome's genes are matched to them by orthology.
Class: Metabolism > Amino acid metabolism

Leucine degradation, leucine => acetoacetate + acetyl-CoA (module M00036, complete in this genome):
1) L-Leucine <=> 4-Methyl-2-oxopentanoate. L-Leucine + 2-Oxoglutarate <=> 4-Methyl-2-oxopentanoate + L-Glutamate (R01090, EC 2.6.1.42). Catalysed by branched-chain amino acid aminotransferase: Bcat (123502675).
2) 4-Methyl-2-oxopentanoate + Enzyme N6-(lipoyl)lysine => [Dihydrolipoyllysine-residue (2-methylpropanoyl)transferase] S-(3-methylbutanoyl)dihydrolipoyllysine. 4-Methyl-2-oxopentanoate + Thiamin diphosphate <=> 3-Methyl-1-hydroxybutyl-ThPP + CO2 (R07601, EC 1.2.4.4). Catalysed by 2-oxoisovalerate dehydrogenase E1 component subunit alpha: BckdhA (123505007); 2-oxoisovalerate dehydrogenase E1 component subunit beta: BckdhB (123507630). Then: 3-Methyl-1-hydroxybutyl-ThPP + Enzyme N6-(lipoyl)lysine <=> [Dihydrolipoyllysine-residue (2-methylpropanoyl)transferase] S-(3-methylbutanoyl)dihydrolipoyllysine + Thiamin diphosphate (R07602, EC 1.2.4.4). Catalysed by 2-oxoisovalerate dehydrogenase E1 component subunit alpha: BckdhA; 2-oxoisovalerate dehydrogenase E1 component subunit beta: BckdhB.
3) [Dihydrolipoyllysine-residue (2-methylpropanoyl)transferase] S-(3-methylbutanoyl)dihydrolipoyllysine => 3-Methylbutanoyl-CoA + Enzyme N6-(dihydrolipoyl)lysine. 3-Methylbutanoyl-CoA + Enzyme N6-(dihydrolipoyl)lysine <=> CoA + [Dihydrolipoyllysine-residue (2-methylpropanoyl)transferase] S-(3-methylbutanoyl)dihydrolipoyllysine (R04097, EC 2.3.1.168). Catalysed by 2-oxoisovalerate dehydrogenase E2 component (dihydrolipoyl transacylase): Dbct (123498373).
4) Enzyme N6-(dihydrolipoyl)lysine => Enzyme N6-(lipoyl)lysine. Enzyme N6-(dihydrolipoyl)lysine + NAD+ <=> Enzyme N6-(lipoyl)lysine + NADH + H+ (R07618, EC 1.8.1.4). Catalysed by dihydrolipoyl dehydrogenase: 123504588.
5) From the product of step 3: 3-Methylbutanoyl-CoA => 3-Methylcrotonyl-CoA. 3-Methylbutanoyl-CoA + FAD <=> 3-Methylcrotonyl-CoA + FADH2 (R04095, EC 1.3.8.4, 1.3.8.7). Catalysed by acyl-CoA dehydrogenase: 123508810, 123508907; isovaleryl-CoA dehydrogenase: 123515137.
6) 3-Methylcrotonyl-CoA => 3-Methylglutaconyl-CoA. ATP + 3-Methylcrotonyl-CoA + HCO3- <=> ADP + Orthophosphate + 3-Methylglutaconyl-CoA (R04138, EC 6.4.1.4). Catalysed by 3-methylcrotonyl-CoA carboxylase alpha subunit: Mccc1 (123509573); 3-methylcrotonyl-CoA carboxylase beta subunit: Mccc2 (123505109), 123519250.
7) 3-Methylglutaconyl-CoA <=> (S)-3-Hydroxy-3-methylglutaryl-CoA. (S)-3-Hydroxy-3-methylglutaryl-CoA <=> 3-Methylglutaconyl-CoA + H2O (R02085, EC 4.2.1.18). Catalysed by methylglutaconyl-CoA hydratase: 123505110.
8) (S)-3-Hydroxy-3-methylglutaryl-CoA => Acetoacetate. (S)-3-Hydroxy-3-methylglutaryl-CoA <=> Acetyl-CoA + Acetoacetate (R01360, EC 4.1.3.4). Catalysed by hydroxymethylglutaryl-CoA lyase: 123505415.

Propanoyl-CoA metabolism, propanoyl-CoA => succinyl-CoA (module M00741, complete in this genome):
1) Propanoyl-CoA => (S)-Methylmalonyl-CoA. ATP + Propanoyl-CoA + HCO3- <=> ADP + Orthophosphate + (S)-Methylmalonyl-CoA (R01859, EC 6.4.1.3). Catalysed by propionyl-CoA carboxylase alpha subunit: 123503429; propionyl-CoA carboxylase beta subunit: 123498577.
2) (S)-Methylmalonyl-CoA <=> (R)-Methylmalonyl-CoA. (R)-Methylmalonyl-CoA <=> (S)-Methylmalonyl-CoA (R02765, EC 5.1.99.1). Catalysed by methylmalonyl-CoA/ethylmalonyl-CoA epimerase: 123508702.
3) (R)-Methylmalonyl-CoA <=> Succinyl-CoA (R00833, EC 5.4.99.2). Catalysed by methylmalonyl-CoA mutase: 123501425.

Further reactions:
3-Methyl-2-oxobutanoic acid + Thiamin diphosphate => 2-Methyl-1-hydroxypropyl-ThPP. 3-Methyl-2-oxobutanoic acid + Thiamin diphosphate <=> 2-Methyl-1-hydroxypropyl-ThPP + CO2 (R07599, EC 1.2.4.4). Catalysed by 2-oxoisovalerate dehydrogenase E1 component subunit alpha: BckdhA; 2-oxoisovalerate dehydrogenase E1 component subunit beta: BckdhB.
2-Methyl-1-hydroxypropyl-ThPP + Enzyme N6-(lipoyl)lysine <=> [Dihydrolipoyllysine-residue (2-methylpropanoyl)transferase] S-(2-methylpropanoyl)dihydrolipoyllysine + Thiamin diphosphate (R07600, EC 1.2.4.4). Catalysed by 2-oxoisovalerate dehydrogenase E1 component subunit alpha: BckdhA; 2-oxoisovalerate dehydrogenase E1 component subunit beta: BckdhB.
(S)-3-Methyl-2-oxopentanoic acid + Thiamin diphosphate => 2-Methyl-1-hydroxybutyl-ThPP. (S)-3-Methyl-2-oxopentanoic acid + Thiamin diphosphate <=> 2-Methyl-1-hydroxybutyl-ThPP + CO2 (R07603, EC 1.2.4.4). Catalysed by 2-oxoisovalerate dehydrogenase E1 component subunit alpha: BckdhA; 2-oxoisovalerate dehydrogenase E1 component subunit beta: BckdhB.
Enzyme N6-(lipoyl)lysine + 2-Methyl-1-hydroxybutyl-ThPP => [Dihydrolipoyllysine-residue (2-methylpropanoyl)transferase] S-(2-methylbutanoyl)dihydrolipoyllysine + Thiamin diphosphate. 2-Methyl-1-hydroxybutyl-ThPP + Enzyme N6-(lipoyl)lysine <=> [Dihydrolipoyllysine-residue (2-methylpropanoyl)transferase] S-(2-methylbutanoyl)dihydrolipoyllysine + Thiamin diphosphate (R07604, EC 1.2.4.4). Catalysed by 2-oxoisovalerate dehydrogenase E1 component subunit alpha: BckdhA; 2-oxoisovalerate dehydrogenase E1 component subunit beta: BckdhB.
[Dihydrolipoyllysine-residue (2-methylpropanoyl)transferase] S-(2-methylbutanoyl)dihydrolipoyllysine => (S)-2-Methylbutanoyl-CoA + Enzyme N6-(dihydrolipoyl)lysine. (S)-2-Methylbutanoyl-CoA + Enzyme N6-(dihydrolipoyl)lysine <=> CoA + [Dihydrolipoyllysine-residue (2-methylpropanoyl)transferase] S-(2-methylbutanoyl)dihydrolipoyllysine (R03174, EC 2.3.1.168). Catalysed by 2-oxoisovalerate dehydrogenase E2 component (dihydrolipoyl transacylase): Dbct.
(S)-2-Methylbutanoyl-CoA => 2-Methylbut-2-enoyl-CoA. (S)-2-Methylbutanoyl-CoA + Acceptor <=> 2-Methylbut-2-enoyl-CoA + Reduced acceptor (R03172, EC 1.3.8.1, 1.3.8.5, 1.3.8.7). Catalysed by butyryl-CoA dehydrogenase: Arc42 (123510565); acyl-CoA dehydrogenase: 123508810, 123508907; short-chain 2-methylacyl-CoA dehydrogenase: 123519321.
2-Methylbut-2-enoyl-CoA => (2S,3S)-3-Hydroxy-2-methylbutanoyl-CoA. (2S,3S)-3-Hydroxy-2-methylbutanoyl-CoA <=> 2-Methylbut-2-enoyl-CoA + H2O (R04204, EC 4.2.1.17). Catalysed by enoyl-CoA hydratase: Echs1 (123499697).
(2S,3S)-3-Hydroxy-2-methylbutanoyl-CoA <=> 2-Methylacetoacetyl-CoA. (2S,3S)-3-Hydroxy-2-methylbutanoyl-CoA + NAD+ <=> 2-Methylacetoacetyl-CoA + NADH + H+ (R04203, EC 1.1.1.178, 1.1.1.35). Catalysed by 3-hydroxyacyl-CoA dehydrogenase: 123510531; 3-hydroxyacyl-CoA dehydrogenase / 3-hydroxy-2-methylbutyryl-CoA dehydrogenase: scu (123503647).
2-Methylacetoacetyl-CoA => Propanoyl-CoA + Acetyl-CoA. Propanoyl-CoA + Acetyl-CoA <=> CoA + 2-Methylacetoacetyl-CoA (R00927, EC 2.3.1.16). Catalysed by acetyl-CoA acyltransferase 2: yip2 (123507665); acetyl-CoA acyltransferase: Mtpbeta (123506794).
Acetyl-CoA <=> Acetoacetyl-CoA. 2 Acetyl-CoA <=> CoA + Acetoacetyl-CoA (R00238, EC 2.3.1.16, 2.3.1.9). Catalysed by acetyl-CoA C-acetyltransferase: Acat2 (123506356), Acat1 (123509064); acetyl-CoA acyltransferase 2: yip2; acetyl-CoA acyltransferase: Mtpbeta.
Acetyl-CoA + Acetoacetyl-CoA => (S)-3-Hydroxy-3-methylglutaryl-CoA. (S)-3-Hydroxy-3-methylglutaryl-CoA + CoA <=> Acetyl-CoA + H2O + Acetoacetyl-CoA (R01978, EC 2.3.3.10). Catalysed by hydroxymethylglutaryl-CoA synthase: 123518227.
[Dihydrolipoyllysine-residue (2-methylpropanoyl)transferase] S-(2-methylpropanoyl)dihydrolipoyllysine => 2-Methylpropanoyl-CoA + Enzyme N6-(dihydrolipoyl)lysine. 2-Methylpropanoyl-CoA + Enzyme N6-(dihydrolipoyl)lysine <=> CoA + [Dihydrolipoyllysine-residue (2-methylpropanoyl)transferase] S-(2-methylpropanoyl)dihydrolipoyllysine (R02662, EC 2.3.1.168). Catalysed by 2-oxoisovalerate dehydrogenase E2 component (dihydrolipoyl transacylase): Dbct.
2-Methylpropanoyl-CoA => 2-Methylprop-2-enoyl-CoA. 2-Methylpropanoyl-CoA + Acceptor <=> 2-Methylprop-2-enoyl-CoA + Reduced acceptor (R02661, EC 1.3.8.1, 1.3.8.5, 1.3.8.7, 1.3.99.-). Catalysed by butyryl-CoA dehydrogenase: Arc42; acyl-CoA dehydrogenase: 123508810, 123508907; short-chain 2-methylacyl-CoA dehydrogenase: 123519321; isobutyryl-CoA dehydrogenase: 123505250.
2-Methylprop-2-enoyl-CoA => (S)-3-Hydroxyisobutyryl-CoA. 2-Methylprop-2-enoyl-CoA + H2O <=> (S)-3-Hydroxyisobutyryl-CoA (R04224, EC 4.2.1.17). Catalysed by enoyl-CoA hydratase: Echs1.
(S)-3-Hydroxyisobutyryl-CoA => (S)-3-Hydroxyisobutyrate. (S)-3-Hydroxyisobutyryl-CoA + H2O <=> CoA + (S)-3-Hydroxyisobutyrate (R05064, EC 3.1.2.4). Catalysed by 3-hydroxyisobutyryl-CoA hydrolase: 123509771, 123520709.
(S)-3-Hydroxyisobutyrate <=> (S)-Methylmalonate semialdehyde. (S)-3-Hydroxyisobutyrate + NAD+ <=> (S)-Methylmalonate semialdehyde + NADH + H+ (R05066, EC 1.1.1.31). Catalysed by 3-hydroxyisobutyrate dehydrogenase: 123508413.
(S)-Methylmalonate semialdehyde => Methylmalonate. (S)-Methylmalonate semialdehyde + NAD+ + H2O <=> Methylmalonate + NADH + H+ (R03869, EC 1.2.1.3). Catalysed by aldehyde dehydrogenase (NAD+): Aldh (123502888), 123511224, 123520828; aldehyde dehydrogenase family 9 member A1: 123515200; aldehyde dehydrogenase family 7 member A1: Aldh7A1 (123520370).
Methylmalonate => (R)-Methylmalonyl-CoA. Methylmalonate + CoA + ATP <=> (R)-Methylmalonyl-CoA + AMP + Diphosphate (R03383, EC 6.2.1.-). Catalysed by malonyl-CoA/methylmalonyl-CoA synthetase: Acsf3 (123504645).
3-Methylcrotonyl-CoA <=> 3-Hydroxyisovaleryl-CoA. 3-Hydroxyisovaleryl-CoA <=> 3-Methylcrotonyl-CoA + H2O (R04137, EC 4.2.1.17). Catalysed by enoyl-CoA hydratase: Echs1.
Acetoacetate <=> Acetoacetyl-CoA. Succinyl-CoA + Acetoacetate <=> Succinate + Acetoacetyl-CoA (R00410, EC 2.8.3.5). Catalysed by 3-oxoacid CoA-transferase: SCOT (123510278).
Acetoacetate => Acetoacetyl-CoA. ATP + Acetoacetate + CoA <=> AMP + Diphosphate + Acetoacetyl-CoA (R01357, EC 6.2.1.16). Catalysed by acetoacetyl-CoA synthetase: 123515669.
L-Valine <=> 3-Methyl-2-oxobutanoic acid. L-Valine + 2-Oxoglutarate <=> 3-Methyl-2-oxobutanoic acid + L-Glutamate (R01214, EC 2.6.1.42). Catalysed by branched-chain amino acid aminotransferase: Bcat.
(R)-3-Amino-2-methylpropanoate <=> 2-Methyl-3-oxopropanoate. (R)-3-Amino-2-methylpropanoate + Pyruvate <=> 2-Methyl-3-oxopropanoate + L-Alanine (R02050, EC 2.6.1.40). Catalysed by alanine-glyoxylate transaminase / (R)-3-amino-2-methylpropionate-pyruvate transaminase: 123507864.
2-Methyl-3-oxopropanoate => Propanoyl-CoA. 2-Methyl-3-oxopropanoate + CoA + NAD+ <=> Propanoyl-CoA + CO2 + NADH + H+ (R00922, EC 1.2.1.27). Catalysed by malonate-semialdehyde dehydrogenase (acetylating) / methylmalonate-semialdehyde dehydrogenase: 123506360.
L-Isoleucine <=> (S)-3-Methyl-2-oxopentanoic acid. L-Isoleucine + 2-Oxoglutarate <=> (S)-3-Methyl-2-oxopentanoic acid + L-Glutamate (R02199, EC 2.6.1.42). Catalysed by branched-chain amino acid aminotransferase: Bcat.
L-3-Aminoisobutanoate <=> (S)-Methylmalonate semialdehyde. L-3-Aminoisobutanoate + 2-Oxoglutarate <=> (S)-Methylmalonate semialdehyde + L-Glutamate (R04188, EC 2.6.1.22). Catalysed by 4-aminobutyrate aminotransferase / (S)-3-amino-2-methylpropionate transaminase: Gabat (123514542).

Modules complete in this genome:
Leucine degradation, leucine => acetoacetate + acetyl-CoA (M00036)
Propanoyl-CoA metabolism, propanoyl-CoA => succinyl-CoA (M00741)
